MapMan bin: Protein modification > phosphorylation > AGC protein kinase superfamily > protein kinase (PDK)
Species: Triticum turgidum
Database: MapMan bin assignment (PLAZA 5.0)
Identifier: 18.4.6.2
Parent bin: Protein modification > phosphorylation > AGC protein kinase superfamily

Genes assigned to this bin (2):
- TRITD3Av1G228130
- TRITD3Bv1G214560
